2-deoxy-D-ribose 1-phosphate degradation in Natronorubrum sediminis

Class: Carbohydrate degradation. Proteins placed by automatic annotation (unreviewed entries).

Sub-pathway: D-glyceraldehyde 3-phosphate and acetaldehyde from 2-deoxy-alpha-D-ribose 1-phosphate
Step 2 of 2: deoxyribose-phosphate aldolase (EC 4.1.2.4). Genes: deoC (SAMN04487967_2731, A0A1H6G0I1)
  2-deoxy-D-ribose 5-phosphate = D-glyceraldehyde 3-phosphate + acetaldehyde [RHEA:12821]
